Pyrimidine degradation in Solimonas K1W22B-7

Genome GCF_003428335.1 (Gammaproteobacteria); 6 of 7 orthologous groups present.

- SsuD, Pyrimidine monooxygenase RutA (COG2141; EC 1.14.99.46): D0B54_RS00345 (WP_117288225.1, 331 aa), D0B54_RS06340 (WP_117290270.1, 379 aa)
  (1) uracil + FMNH2 + NADH + O2 = (Z)-3-ureidoacrylate + FMN + NAD(+) + H2O + H(+). (2) thymine + FMNH2 + NADH + O2 = (Z)-2-methylureidoacrylate + FMN + NAD(+) + H2O + H(+)
- PncA, Ureidoacrylate amidohydrolase (COG1335; EC 3.5.1.110): D0B54_RS01975 (WP_117288697.1, 226 aa), D0B54_RS03200 (WP_117289113.1, 209 aa)
  (1) (Z)-3-ureidoacrylate + H2O + H(+) = (Z)-3-aminoacrylate + NH4(+) + CO2. (2) (Z)-2-methylureidoacrylate + H2O + H(+) = (Z)-2-methylaminoacrylate + NH4(+) + CO2
- RidA, Enamine deaminase RidA (COG0251; EC 3.5.99.10): D0B54_RS02835 (WP_117288973.1, 127 aa), D0B54_RS15745 (WP_117292229.1, 128 aa)
  (1) 2-iminobutanoate + H2O = 2-oxobutanoate + NH4(+). (2) 2-iminopropanoate + H2O = pyruvate + NH4(+)
- NfnB, Malonic semialdehyde reductase (COG0778; EC 1.1.1.298): D0B54_RS03905 (WP_117289383.1, 272 aa), D0B54_RS12245 (WP_117291600.1, 223 aa)
  3-hydroxypropanoate + NADP(+) = 3-oxopropanoate + NADPH + H(+)
- YdfG, 3-hydroxy acid dehydrogenase (COG4221; 1.1.1.298;EC 1.1.1.381): D0B54_RS04310 (WP_117289527.1, 276 aa), D0B54_RS04530 (WP_117289605.1, 249 aa), D0B54_RS05445 (WP_117289932.1, 261 aa), D0B54_RS08560 (WP_117290922.1, 275 aa), D0B54_RS08600 (WP_117290930.1, 262 aa), D0B54_RS15535 (WP_117292191.1, 279 aa), D0B54_RS15595 (WP_117292202.1, 270 aa), D0B54_RS16410 (WP_117292348.1, 289 aa), D0B54_RS16525 (WP_117292371.1, 257 aa), D0B54_RS16530 (WP_117292372.1, 212 aa), D0B54_RS16545 (WP_117292374.1, 246 aa), D0B54_RS17390 (WP_205527157.1, 292 aa), D0B54_RS19540 (WP_117293333.1, 287 aa), D0B54_RS21800 (WP_117294101.1, 300 aa)
  3-hydroxypropanoate + NADP(+) = 3-oxopropanoate + NADPH + H(+); L-allo-threonine + NADP(+) = aminoacetone + CO2 + NADPH
- RutF, NADH-flavin reductase (COG1853; EC 1.5.1.42): D0B54_RS08565 (WP_117290923.1, 330 aa), D0B54_RS15285 (WP_117292152.1, 336 aa)
  FMNH2 + NAD(+) = FMN + NADH + 2 H(+)
Not found in this genome: UraA (COG2233)
